Carbohydrate-active enzymes of one genome, by CAZy family (locus or protein name [GenBank protein]).
GlycosylTransferases (GT) in 2 proteins; Carbohydrate-Binding Modules (CBM) in 1 proteins

GT2 (1): MsAc7_09170 [WNY25367.1]
GT66 (1): MsAc7_15490 [WNY25977.1]
CBM50 (1): MsAc7_17600 [WNY26187.1]

This is Methanolapillus millepedarum Ac7.